Nucleotide Metabolism in Leucobacter celer subsp astrifaciens CBX151
Subsystem of EMBL GEMs Leucobacter celer subsp astrifaciens CBX151, a genome-scale metabolic model of Leucobacter celer subsp astrifaciens CBX151. It holds 3 reactions and 3 genes.
The model file names no subsystems; reactions are grouped by the subsystem or pathway that their identifiers have in BiGG, VMH, KEGG or MetaCyc, so a group may be only a fragment of its pathway.

- AMP + Inorganic triphosphate ⇌ ADP + Diphosphate in the cytosol. Adenylate kinase (Inorganic triphosphate) (EC 2.7.4.3), encoded by WP_083451418.1.
- ATP + Ammonium + UTP → ADP + CTP + 2 H+ + Phosphate in the cytosol. CTP synthase  NH3 (EC 6.3.4.2), encoded by WP_053382614.1.
- H+ + H2O + 5-Methylcytosine ⇌ Ammonium + Thymine in the cytosol. 5-Methylcytosine aminohydrolase (EC 3.5.4.1), encoded by WP_053385103.1.

Genes: WP_083451418.1, WP_053382614.1, WP_053385103.1